Organism: Corymbia citriodora

Inferred computationally, by protein orthology, from the curated rice pathway; names of forms and residue numbers follow that pathway's proteins.

Steps (the source gives no order):

Step 1: Expression of ARF1
Outputs: Homologues of ARF1
Location: nucleoplasm
Where:
  Homologues of ARF1 = any of gene-BT93_D2104, gene-BT93_E0784

Step 2: Expression of MKK4
Outputs: gene-BT93_F2197
Location: nucleoplasm

Step 3: Expression of MKK5
Outputs: gene-BT93_F2197
Location: mitochondrial matrix

Step 4: Expression of MPK3
Outputs: gene-BT93_L1842
Location: nucleoplasm

Step 5: Expression of MPK6
Outputs: gene-BT93_A0192
Location: nucleoplasm
Activated by: IAA
Where:
  IAA = indole-3-acetic acid

Genes (5): gene-BT93_A0192, gene-BT93_D2104, gene-BT93_E0784, gene-BT93_F2197, gene-BT93_L1842

Name of the pathway: Root elongation
Plant Reactome R-CCI-9675508

Part of: Root structure development